L-histidine biosynthesis in Clostridium taeniosporum

Class: Amino-acid biosynthesis. Proteins placed by automatic annotation (unreviewed entries).

Sub-pathway: L-histidine from 5-phospho-alpha-D-ribose 1-diphosphate
Step 8 of 9: histidinol-phosphatase (EC 3.1.3.15). Genes: BGI42_12750 (A0A1D7XMJ6)
  L-histidinol phosphate + H2O = L-histidinol + phosphate [RHEA:14465]
